Organism: Cenchrus purpureus
Source: MapMan bin assignment (PLAZA 5.0)

Aminotransferase (20):
GWHGAORA000186, GWHGAORA000914, GWHGAORA001617, GWHGAORA001628, GWHGAORA001629, GWHGAORA001631, GWHGAORA001659, GWHGAORA016301, GWHGAORA016445, GWHGAORA016456, GWHGAORA024101, GWHGAORA033536, GWHGAORA033537, GWHGAORA033552, GWHGAORA033553, GWHGAORA041223, GWHGAORA043267, GWHGAORA043853, GWHGAORA053005, GWHGAORA059734

Homogentisate dioxygenase (3):
GWHGAORA053990 GWHGAORA053165 GWHGAORA017731

Maleylacetoacetate isomerase (10):
GWHGAORA039974, GWHGAORA039973, GWHGAORA005092, GWHGAORA005095, GWHGAORA024060, GWHGAORA042543, GWHGAORA039975, GWHGAORA059471, GWHGAORA005094, GWHGAORA011513

Fumarylacetoacetate hydrolase (2):
GWHGAORA058724, GWHGAORA015742

MapMan bin: Amino acid metabolism > degradation > aromatic amino acid > tyrosine
Identifier: 4.2.8.4
Parent bin: Amino acid metabolism > degradation > aromatic amino acid
Child terms with annotated genes: Amino acid metabolism > degradation > aromatic amino acid > tyrosine > tyrosine aminotransferase (TAT) (20); Amino acid metabolism > degradation > aromatic amino acid > tyrosine > homogentisate dioxygenase (3); Amino acid metabolism > degradation > aromatic amino acid > tyrosine > maleylacetoacetate isomerase (10); Amino acid metabolism > degradation > aromatic amino acid > tyrosine > fumarylacetoacetate hydrolase (FAH) (2)
